Organism: Morella rubra. Proteins placed by automatic annotation (unreviewed entries).

Sub-pathway: protoheme from protoporphyrin-IX
Step 1 of 1: protoporphyrin ferrochelatase (EC 4.98.1.1). Genes: CJ030_MR6G000785 (A0A6A1V8A7), CJ030_MR3G005756 (A0A6A1W3F7)
  heme b + 2 H(+) = protoporphyrin IX + Fe(2+) [RHEA:22584]

Pathway: protoheme biosynthesis (porphyrin-containing compound metabolism) in Morella rubra.
